Clusters of the STRING functional association network
Organism: Ixodes scapularis
Each line gives the genes, then the name.

B7P1T3_IXOSC, B7P5R5_IXOSC, B7P8M4_IXOSC, B7P963_IXOSC, B7PA14_IXOSC, B7PBG8_IXOSC, B7PBN5_IXOSC, B7PE55_IXOSC, B7PGL1_IXOSC, B7PIW2_IXOSC, B7PT76_IXOSC, B7PT78_IXOSC, B7PT79_IXOSC, B7PU84_IXOSC, B7PUF8_IXOSC, B7PV42_IXOSC, B7PWU9_IXOSC, B7PYJ9_IXOSC, B7Q0C6_IXOSC, B7QAM8_IXOSC, B7QCK8_IXOSC, B7QCV5_IXOSC, B7QDT5_IXOSC, B7QFP0_IXOSC, B7QG14_IXOSC, B7QGI1_IXOSC, B7QGT0_IXOSC -> Mostly uncharacterized, incl. Protein desumoylation, and ATPase, dynein-related, AAA domain
B7P5R5_IXOSC, B7P8M4_IXOSC, B7P963_IXOSC, B7PA14_IXOSC, B7PBN5_IXOSC, B7PE55_IXOSC, B7PGL1_IXOSC, B7PT76_IXOSC, B7PT78_IXOSC, B7PT79_IXOSC, B7PU84_IXOSC, B7PUF8_IXOSC, B7PV42_IXOSC, B7QAM8_IXOSC, B7QCK8_IXOSC, B7QCV5_IXOSC, B7QDT5_IXOSC, B7QFP0_IXOSC, B7QG14_IXOSC, B7QGI1_IXOSC, B7QGT0_IXOSC -> Mixed, incl. Protein desumoylation, and ATPase, dynein-related, AAA domain
B7P5R5_IXOSC, B7P8M4_IXOSC, B7P963_IXOSC, B7PA14_IXOSC, B7PBN5_IXOSC, B7PE55_IXOSC, B7PGL1_IXOSC, B7PU84_IXOSC, B7PUF8_IXOSC, B7QAM8_IXOSC, B7QCK8_IXOSC, B7QCV5_IXOSC, B7QDT5_IXOSC, B7QFP0_IXOSC, B7QG14_IXOSC -> Mixed, incl. Protein desumoylation, and MLL1 complex
B7P8M4_IXOSC, B7P963_IXOSC, B7PA14_IXOSC, B7PBN5_IXOSC, B7PE55_IXOSC, B7PGL1_IXOSC, B7QAM8_IXOSC, B7QCV5_IXOSC, B7QDT5_IXOSC, B7QG14_IXOSC -> Mixed, incl. MLL1 complex, and Ulp1 protease family, C-terminal catalytic domain
B7PA14_IXOSC, B7PBN5_IXOSC, B7PGL1_IXOSC, B7QCV5_IXOSC, B7QDT5_IXOSC -> MLL1 complex, and Pre-replicative complex
B7P2T5_IXOSC, B7PI93_IXOSC, B7PR36_IXOSC, B7Q2J3_IXOSC, B7Q3X2_IXOSC, B7Q4I7_IXOSC, B7Q568_IXOSC, B7Q7W8_IXOSC, B7QBM3_IXOSC, B7QFB8_IXOSC, B7QHZ8_IXOSC, B7QN62_IXOSC -> Organellar large ribosomal subunit
B7PI93_IXOSC, B7PR36_IXOSC, B7Q2J3_IXOSC, B7Q568_IXOSC, B7Q7W8_IXOSC, B7QFB8_IXOSC, B7QN62_IXOSC -> Organellar large ribosomal subunit
B7P291_IXOSC, B7P2H9_IXOSC, B7P2J6_IXOSC, B7P2J7_IXOSC, B7P2P4_IXOSC, B7P393_IXOSC, B7P394_IXOSC, B7P3D6_IXOSC, B7P3Q9_IXOSC, B7P4H7_IXOSC, B7P5G7_IXOSC, B7P6G6_IXOSC, B7P6L6_IXOSC, B7P6N7_IXOSC, B7PC35_IXOSC, B7PD54_IXOSC, B7PDG2_IXOSC, B7PEY5_IXOSC, B7PEY6_IXOSC, B7PF95_IXOSC, B7PFT0_IXOSC, B7PHJ3_IXOSC, B7PJX8_IXOSC, B7PKA1_IXOSC, B7PLC3_IXOSC, B7PM93_IXOSC, B7PRS4_IXOSC, B7PSN4_IXOSC, B7PSQ7_IXOSC, B7PU43_IXOSC, B7PVX6_IXOSC, B7PX85_IXOSC, B7PXT7_IXOSC, B7PYL9_IXOSC, B7PYV2_IXOSC, B7PYV3_IXOSC, B7Q2S3_IXOSC, B7Q2Z3_IXOSC, B7Q486_IXOSC, B7Q4J0_IXOSC, B7Q590_IXOSC, B7Q6M9_IXOSC, B7Q6U2_IXOSC, B7Q6U3_IXOSC, B7Q8G6_IXOSC, B7Q8J4_IXOSC, B7Q8W8_IXOSC, B7QAM5_IXOSC, B7QAW2_IXOSC, B7QD41_IXOSC, B7QH24_IXOSC, B7QHE4_IXOSC, B7QJ15_IXOSC, B7QK51_IXOSC, B7QKD4_IXOSC, B7QKX3_IXOSC, B7QP23_IXOSC -> Mixed, incl. Regulation of APC/C activators between G1/S and early anaphase, and Cyclin-dependent protein kinase holoenzyme complex
B7P2H9_IXOSC, B7P2P4_IXOSC, B7P3D6_IXOSC, B7P3Q9_IXOSC, B7P5G7_IXOSC, B7P6G6_IXOSC, B7PC35_IXOSC, B7PD54_IXOSC, B7PDG2_IXOSC, B7PF95_IXOSC, B7PHJ3_IXOSC, B7PJX8_IXOSC, B7PKA1_IXOSC, B7PM93_IXOSC, B7PRS4_IXOSC, B7PSN4_IXOSC, B7PU43_IXOSC, B7PVX6_IXOSC, B7PX85_IXOSC, B7PYL9_IXOSC, B7PYV2_IXOSC, B7PYV3_IXOSC, B7Q2S3_IXOSC, B7Q2Z3_IXOSC, B7Q4J0_IXOSC, B7Q6M9_IXOSC, B7Q8G6_IXOSC, B7Q8W8_IXOSC, B7QAM5_IXOSC, B7QAW2_IXOSC, B7QJ15_IXOSC -> Mixed, incl. Cyclin-dependent protein kinase holoenzyme complex, and Polo-like kinase mediated events
B7P2H9_IXOSC, B7P3D6_IXOSC, B7P3Q9_IXOSC, B7P5G7_IXOSC, B7PD54_IXOSC, B7PDG2_IXOSC, B7PHJ3_IXOSC, B7PJX8_IXOSC, B7PM93_IXOSC, B7PRS4_IXOSC, B7PSN4_IXOSC, B7PU43_IXOSC, B7PVX6_IXOSC, B7Q2S3_IXOSC, B7Q2Z3_IXOSC, B7Q4J0_IXOSC, B7Q6M9_IXOSC, B7Q8G6_IXOSC, B7Q8W8_IXOSC, B7QAW2_IXOSC, B7QJ15_IXOSC -> Cyclin-dependent protein kinase holoenzyme complex, and Cyclin-dependent protein kinase activity
B7P2H9_IXOSC, B7P3D6_IXOSC, B7P3Q9_IXOSC, B7P5G7_IXOSC, B7PDG2_IXOSC, B7PHJ3_IXOSC, B7PJX8_IXOSC, B7PM93_IXOSC, B7PSN4_IXOSC, B7Q2Z3_IXOSC, B7Q8G6_IXOSC, B7Q8W8_IXOSC, B7QAW2_IXOSC, B7QJ15_IXOSC -> Mixed, incl. G2/M DNA replication checkpoint, and Cyclin-dependent protein kinase activity
B7PDG2_IXOSC, B7PHJ3_IXOSC, B7PJX8_IXOSC, B7PSN4_IXOSC, B7Q8G6_IXOSC, B7Q8W8_IXOSC, B7QJ15_IXOSC -> Mixed, incl. Cyclin A/B-like, and Transcriptional regulation of granulopoiesis
B7P2P4_IXOSC, B7PC35_IXOSC, B7PF95_IXOSC, B7PX85_IXOSC, B7PYL9_IXOSC, B7QAM5_IXOSC -> Aurora kinase-like, and POLO box domain
B7P291_IXOSC, B7P2J6_IXOSC, B7P2J7_IXOSC, B7P393_IXOSC, B7P394_IXOSC, B7P4H7_IXOSC, B7P6L6_IXOSC, B7P6N7_IXOSC, B7PEY5_IXOSC, B7PEY6_IXOSC, B7PFT0_IXOSC, B7PLC3_IXOSC, B7PSQ7_IXOSC, B7PXT7_IXOSC, B7Q486_IXOSC, B7Q590_IXOSC, B7Q6U2_IXOSC, B7Q6U3_IXOSC, B7Q8J4_IXOSC, B7QD41_IXOSC, B7QH24_IXOSC, B7QHE4_IXOSC, B7QK51_IXOSC, B7QKD4_IXOSC, B7QKX3_IXOSC, B7QP23_IXOSC -> Inactivation of APC/C via direct inhibition of the APC/C complex, and alanyl-tRNA aminoacylation
B7P291_IXOSC, B7P2J6_IXOSC, B7P2J7_IXOSC, B7P4H7_IXOSC, B7P6L6_IXOSC, B7P6N7_IXOSC, B7PFT0_IXOSC, B7PLC3_IXOSC, B7PSQ7_IXOSC, B7PXT7_IXOSC, B7Q486_IXOSC, B7Q590_IXOSC, B7Q8J4_IXOSC, B7QD41_IXOSC, B7QH24_IXOSC, B7QHE4_IXOSC, B7QK51_IXOSC, B7QKD4_IXOSC, B7QKX3_IXOSC, B7QP23_IXOSC -> Inactivation of APC/C via direct inhibition of the APC/C complex
B7PFT0_IXOSC, B7PLC3_IXOSC, B7PSQ7_IXOSC, B7PXT7_IXOSC, B7Q486_IXOSC, B7Q590_IXOSC, B7Q8J4_IXOSC, B7QHE4_IXOSC, B7QK51_IXOSC, B7QKD4_IXOSC, B7QKX3_IXOSC -> Anaphase-promoting complex
B7PFT0_IXOSC, B7PLC3_IXOSC, B7QHE4_IXOSC, B7QK51_IXOSC, B7QKD4_IXOSC, B7QKX3_IXOSC -> Anaphase-promoting complex
B7P291_IXOSC, B7P2J7_IXOSC, B7P6L6_IXOSC, B7P6N7_IXOSC, B7QP23_IXOSC -> Spindle checkpoint signaling
B7P5C6_IXOSC, B7P6G3_IXOSC, B7P7P5_IXOSC, B7P8P7_IXOSC, B7P9M3_IXOSC, B7PAC4_IXOSC, B7PAR3_IXOSC, B7PBX5_IXOSC, B7PDK6_IXOSC, B7PDK7_IXOSC, B7PJ46_IXOSC, B7PK81_IXOSC, B7PKQ5_IXOSC, B7PMB3_IXOSC, B7PNS2_IXOSC, B7PP47_IXOSC, B7PPU6_IXOSC, B7PQA6_IXOSC, B7PQT4_IXOSC, B7PR89_IXOSC, B7PTS7_IXOSC, B7PTV5_IXOSC, B7PVZ6_IXOSC, B7PYE5_IXOSC, B7Q0H4_IXOSC, B7Q3G5_IXOSC, B7Q3Y7_IXOSC, B7Q951_IXOSC, B7Q9D3_IXOSC, B7QA25_IXOSC, B7QE45_IXOSC, B7QGY9_IXOSC, B7QHW8_IXOSC, B7QJ44_IXOSC, B7QMA0_IXOSC, B7QNA7_IXOSC -> Mixed, incl. Spindle midzone, and Regulation of cytokinesis, actomyosin contractile ring assembly
B7P8P7_IXOSC, B7P9M3_IXOSC, B7PAC4_IXOSC, B7PAR3_IXOSC, B7PBX5_IXOSC, B7PDK6_IXOSC, B7PDK7_IXOSC, B7PJ46_IXOSC, B7PK81_IXOSC, B7PKQ5_IXOSC, B7PMB3_IXOSC, B7PP47_IXOSC, B7PPU6_IXOSC, B7PQT4_IXOSC, B7PR89_IXOSC, B7PTS7_IXOSC, B7PTV5_IXOSC, B7PVZ6_IXOSC, B7PYE5_IXOSC, B7Q0H4_IXOSC, B7Q3G5_IXOSC, B7Q3Y7_IXOSC, B7QA25_IXOSC, B7QE45_IXOSC, B7QGY9_IXOSC, B7QHW8_IXOSC, B7QJ44_IXOSC, B7QMA0_IXOSC, B7QNA7_IXOSC -> Mixed, incl. Spindle midzone, and Outer kinetochore
B7PAC4_IXOSC, B7PBX5_IXOSC, B7PDK6_IXOSC, B7PKQ5_IXOSC, B7PMB3_IXOSC, B7PP47_IXOSC, B7PPU6_IXOSC, B7PQT4_IXOSC, B7PR89_IXOSC, B7PTS7_IXOSC, B7PTV5_IXOSC, B7PVZ6_IXOSC, B7PYE5_IXOSC, B7Q0H4_IXOSC, B7Q3Y7_IXOSC, B7QA25_IXOSC, B7QE45_IXOSC, B7QGY9_IXOSC, B7QHW8_IXOSC, B7QJ44_IXOSC, B7QMA0_IXOSC, B7QNA7_IXOSC -> Mitotic spindle, and Female meiosis chromosome segregation
B7PBX5_IXOSC, B7PKQ5_IXOSC, B7PMB3_IXOSC, B7PP47_IXOSC, B7PPU6_IXOSC, B7PQT4_IXOSC, B7PR89_IXOSC, B7PTS7_IXOSC, B7PTV5_IXOSC, B7PVZ6_IXOSC, B7PYE5_IXOSC, B7Q0H4_IXOSC, B7Q3Y7_IXOSC, B7QE45_IXOSC, B7QGY9_IXOSC, B7QHW8_IXOSC, B7QNA7_IXOSC -> Mixed, incl. Spindle midzone assembly, and Outer kinetochore
B7PKQ5_IXOSC, B7PMB3_IXOSC, B7PPU6_IXOSC, B7PTS7_IXOSC, B7PVZ6_IXOSC, B7PYE5_IXOSC, B7Q3Y7_IXOSC, B7QE45_IXOSC, B7QHW8_IXOSC, B7QNA7_IXOSC -> Mixed, incl. Mitotic spindle midzone, and Outer kinetochore
B7PKQ5_IXOSC, B7PPU6_IXOSC, B7PTS7_IXOSC, B7PVZ6_IXOSC, B7QE45_IXOSC -> Mixed, incl. SAPAP family, and Exit from mitosis
B7P2V1_IXOSC, B7P499_IXOSC, B7PEA4_IXOSC, B7PIX7_IXOSC, B7PLF9_IXOSC, B7PND4_IXOSC, B7PP78_IXOSC, B7PTL3_IXOSC, B7PZG7_IXOSC, B7Q207_IXOSC, B7Q267_IXOSC, B7Q2M6_IXOSC, B7Q7H2_IXOSC, B7Q985_IXOSC, B7QEJ9_IXOSC, B7QFA8_IXOSC, B7QGR3_IXOSC, B7QGR4_IXOSC, B7QHF7_IXOSC, B7QHX6_IXOSC, B7QIX6_IXOSC, B7QIX7_IXOSC, B7QNU7_IXOSC -> Kinesin motor, catalytic domain. ATPase., and Kinesin binding
B7P499_IXOSC, B7PEA4_IXOSC, B7PIX7_IXOSC, B7PLF9_IXOSC, B7PND4_IXOSC, B7PP78_IXOSC, B7PTL3_IXOSC, B7PZG7_IXOSC, B7Q207_IXOSC, B7Q267_IXOSC, B7Q2M6_IXOSC, B7Q7H2_IXOSC, B7QFA8_IXOSC, B7QGR3_IXOSC, B7QGR4_IXOSC, B7QIX6_IXOSC, B7QNU7_IXOSC -> Kinesin motor, catalytic domain. ATPase., and Kinesin binding
B7P499_IXOSC, B7PIX7_IXOSC, B7PLF9_IXOSC, B7PND4_IXOSC, B7PP78_IXOSC, B7PTL3_IXOSC, B7PZG7_IXOSC, B7Q207_IXOSC, B7Q267_IXOSC, B7Q2M6_IXOSC, B7QFA8_IXOSC, B7QGR3_IXOSC -> Kinesin motor, catalytic domain. ATPase.
B7PIX7_IXOSC, B7PLF9_IXOSC, B7PND4_IXOSC, B7PP78_IXOSC, B7PTL3_IXOSC, B7Q207_IXOSC, B7Q2M6_IXOSC -> Kinesin-like protein
B7P453_IXOSC, B7P462_IXOSC, B7P4Z1_IXOSC, B7P5B9_IXOSC, B7P794_IXOSC, B7P872_IXOSC, B7P8K9_IXOSC, B7PA92_IXOSC, B7PA95_IXOSC, B7PAD5_IXOSC, B7PAY8_IXOSC, B7PCA7_IXOSC, B7PFY0_IXOSC, B7PGI8_IXOSC, B7PH43_IXOSC, B7PHB5_IXOSC, B7PHB6_IXOSC, B7PHK4_IXOSC, B7PNG4_IXOSC, B7PPL3_IXOSC, B7PQ74_IXOSC, B7PXU8_IXOSC, B7PZG2_IXOSC, B7PZJ0_IXOSC, B7Q0Q5_IXOSC, B7Q0U9_IXOSC, B7Q0X0_IXOSC, B7Q3P3_IXOSC, B7Q418_IXOSC, B7Q5L2_IXOSC, B7Q5R5_IXOSC, B7Q5V8_IXOSC, B7Q717_IXOSC, B7QC47_IXOSC, B7QC75_IXOSC, B7QGK4_IXOSC, B7QHZ2_IXOSC, B7QLF1_IXOSC, B7QN23_IXOSC, B7QND8_IXOSC, B7QP04_IXOSC, B7QP06_IXOSC -> Mixed, incl. Tubulin, and Microtubule plus-end binding
B7P453_IXOSC, B7P462_IXOSC, B7P4Z1_IXOSC, B7P5B9_IXOSC, B7P794_IXOSC, B7P872_IXOSC, B7P8K9_IXOSC, B7PA92_IXOSC, B7PA95_IXOSC, B7PAD5_IXOSC, B7PAY8_IXOSC, B7PGI8_IXOSC, B7PH43_IXOSC, B7PHB5_IXOSC, B7PHB6_IXOSC, B7PHK4_IXOSC, B7PNG4_IXOSC, B7PPL3_IXOSC, B7PQ74_IXOSC, B7PXU8_IXOSC, B7PZG2_IXOSC, B7PZJ0_IXOSC, B7Q0Q5_IXOSC, B7Q0U9_IXOSC, B7Q0X0_IXOSC, B7Q3P3_IXOSC, B7Q418_IXOSC, B7Q5L2_IXOSC, B7Q5R5_IXOSC, B7Q5V8_IXOSC, B7Q717_IXOSC, B7QGK4_IXOSC, B7QLF1_IXOSC, B7QN23_IXOSC, B7QND8_IXOSC, B7QP04_IXOSC, B7QP06_IXOSC -> Mixed, incl. Tubulin, and Microtubule plus-end binding
B7P453_IXOSC, B7P462_IXOSC, B7P4Z1_IXOSC, B7P872_IXOSC, B7P8K9_IXOSC, B7PA92_IXOSC, B7PA95_IXOSC, B7PAY8_IXOSC, B7PGI8_IXOSC, B7PH43_IXOSC, B7PHB5_IXOSC, B7PHB6_IXOSC, B7PHK4_IXOSC, B7PNG4_IXOSC, B7PZG2_IXOSC, B7PZJ0_IXOSC, B7Q0Q5_IXOSC, B7Q0U9_IXOSC, B7Q0X0_IXOSC, B7Q3P3_IXOSC, B7Q5L2_IXOSC, B7Q5R5_IXOSC, B7Q5V8_IXOSC, B7Q717_IXOSC, B7QGK4_IXOSC, B7QLF1_IXOSC, B7QN23_IXOSC, B7QND8_IXOSC, B7QP04_IXOSC, B7QP06_IXOSC -> Tubulin, and Smooth muscle protein/calponin
B7P453_IXOSC, B7P8K9_IXOSC, B7PA92_IXOSC, B7PA95_IXOSC, B7PGI8_IXOSC, B7PH43_IXOSC, B7PNG4_IXOSC, B7PZG2_IXOSC, B7PZJ0_IXOSC, B7Q0Q5_IXOSC, B7Q0U9_IXOSC, B7Q3P3_IXOSC, B7Q5R5_IXOSC, B7Q5V8_IXOSC, B7Q717_IXOSC, B7QGK4_IXOSC, B7QLF1_IXOSC, B7QND8_IXOSC, B7QP06_IXOSC -> Tubulin/FtsZ, 2-layer sandwich domain, and Doublecortin domain superfamily
B7P453_IXOSC, B7P8K9_IXOSC, B7PNG4_IXOSC, B7PZG2_IXOSC, B7PZJ0_IXOSC, B7Q0Q5_IXOSC, B7Q0U9_IXOSC, B7Q3P3_IXOSC, B7Q5R5_IXOSC, B7Q5V8_IXOSC, B7QND8_IXOSC -> Tubulin, and Doublecortin domain superfamily
B7P8K9_IXOSC, B7Q0U9_IXOSC, B7Q3P3_IXOSC, B7Q5V8_IXOSC, B7QND8_IXOSC -> Tubulin C-terminal domain, and Doublecortin domain superfamily
B7PA92_IXOSC, B7PA95_IXOSC, B7PGI8_IXOSC, B7PH43_IXOSC, B7Q717_IXOSC, B7QP06_IXOSC -> Tubulin, conserved site
B7P4Z1_IXOSC, B7PHB5_IXOSC, B7PHB6_IXOSC, B7Q0X0_IXOSC, B7QN23_IXOSC -> DM10 domain, and Smooth muscle protein/calponin
B7P794_IXOSC, B7PAD5_IXOSC, B7PPL3_IXOSC, B7PQ74_IXOSC, B7PXU8_IXOSC, B7Q418_IXOSC -> Microtubule plus-end binding
B7P151_IXOSC, B7P8R0_IXOSC, B7P915_IXOSC, B7PEE3_IXOSC, B7PF98_IXOSC, B7PFP9_IXOSC, B7PH72_IXOSC, B7PJZ9_IXOSC, B7PKN5_IXOSC, B7PQT0_IXOSC, B7PRC9_IXOSC, B7PU19_IXOSC, B7PUP5_IXOSC, B7PXJ8_IXOSC, B7PZY9_IXOSC, B7Q0L4_IXOSC, B7Q0V5_IXOSC, B7Q243_IXOSC, B7Q5U5_IXOSC, B7Q608_IXOSC, B7Q609_IXOSC, B7Q631_IXOSC, B7Q6H3_IXOSC, B7Q7Z5_IXOSC, B7Q9F4_IXOSC, B7QAD6_IXOSC, B7QB80_IXOSC, B7QCS4_IXOSC, B7QDE8_IXOSC, B7QEP8_IXOSC, B7QFL1_IXOSC, B7QGF1_IXOSC, B7QH07_IXOSC, B7QH08_IXOSC, B7QH09_IXOSC, B7QJ02_IXOSC, B7QJH3_IXOSC -> Dynein complex, and Dynactin complex
B7P151_IXOSC, B7P915_IXOSC, B7PF98_IXOSC, B7PJZ9_IXOSC, B7PKN5_IXOSC, B7PQT0_IXOSC, B7PRC9_IXOSC, B7PU19_IXOSC, B7PZY9_IXOSC, B7Q0L4_IXOSC, B7Q0V5_IXOSC, B7Q609_IXOSC, B7Q6H3_IXOSC, B7Q7Z5_IXOSC, B7QB80_IXOSC, B7QH07_IXOSC, B7QH08_IXOSC, B7QH09_IXOSC, B7QJ02_IXOSC, B7QJH3_IXOSC -> Cytoplasmic dynein complex
B7P151_IXOSC, B7P915_IXOSC, B7PJZ9_IXOSC, B7PKN5_IXOSC, B7PQT0_IXOSC, B7PRC9_IXOSC, B7PU19_IXOSC, B7PZY9_IXOSC, B7Q0L4_IXOSC, B7Q0V5_IXOSC, B7Q609_IXOSC, B7Q6H3_IXOSC, B7Q7Z5_IXOSC, B7QB80_IXOSC, B7QJH3_IXOSC -> Cytoplasmic dynein complex
